Trehalose biosynthesis in Actinomadura chibensis

Class: Glycan biosynthesis. Proteins placed by automatic annotation (unreviewed entries).

Member: trehalose-phosphatase (EC 3.1.3.12). Genes: otsB (FXF69_39010, A0A5D0N9F8)
  alpha,alpha-trehalose 6-phosphate + H2O = alpha,alpha-trehalose + phosphate [RHEA:23420]
Other members. Genes: treZ (FXF69_03990, A0A5D0NUQ9)
